Osmoregulated periplasmic glucan (OPG) biosynthesis in Pseudomonas silesiensis

Class: Glycan metabolism. Proteins placed by automatic annotation (unreviewed entries).

Other members. Genes: opgG (PMA3_01320, A0A191YLV6), opgH (PMA3_01325, A0A191YM66), mdoD (PMA3_04530, A0A191YNW8)
